Protein lipoylation via exogenous pathway in Mammaliicoccus stepanovicii

Class: Protein modification. Proteins placed by automatic annotation (unreviewed entries).

Sub-pathway: protein N(6)-(lipoyl)lysine from lipoate
Step 1 of 2: lipoate--protein ligase (EC 6.3.1.20). Genes: lplJ (SAMEA4384403_01827, A0A239ZSF2)
  L-lysyl-[lipoyl-carrier protein] + (R)-lipoate + ATP = N(6)-[(R)-lipoyl]-L-lysyl-[lipoyl-carrier protein] + AMP + diphosphate + H(+) [RHEA:49288]
